One subsystem of EMBL GEMs Deefgea rivuli DSM 18356, a genome-scale metabolic model of Deefgea rivuli DSM 18356: 3 reactions and 3 genes.
The model file names no subsystems; reactions are grouped by the subsystem or pathway that their identifiers have in BiGG, VMH, KEGG or MetaCyc, so a group may be only a fragment of its pathway.

1. 2 Methylprop 2 enoyl CoA  2 Methylbut 2 enoyl CoA, EC 4.2.1.17
   H2O + Trans-2-Methylbut-2-enoyl-CoA ⇌ (S)-3-Hydroxy-2-methylbutyryl-CoA  (cytosol)

2. 3 hydroxyacyl CoA dehydrogenase  2 Methylacetoacetyl CoA, EC 1.1.1.35
   NAD+ + (S)-3-Hydroxy-2-methylbutyryl-CoA ⇌ H+ + NADH + 2-Methyl-3-acetoacetyl-CoA  (cytosol)
   Genes: WP_035851635.1

3. 2-Methylacetyl-CoA thiolase, EC 2.3.1.9
   CoA + 2-Methyl-3-acetoacetyl-CoA → Acetyl-CoA + Propanoyl-CoA  (cytosol)
   Genes: WP_027467499.1 or WP_027468051.1

Subsystem: Valine, leucine and isoleucine degradation